Protein biosynthesis > ribosome biogenesis > small ribosomal subunit (SSU) > SSU processome > pre-40S ribosomal subunit nuclear export
Acer truncatum, MapMan bin assignment (PLAZA 5.0)

Identifier: 17.1.3.2.2
Parent bin: Protein biosynthesis > ribosome biogenesis > small ribosomal subunit (SSU) > SSU processome
Child terms with annotated genes: Protein biosynthesis > ribosome biogenesis > small ribosomal subunit (SSU) > SSU processome > pre-40S ribosomal subunit nuclear export > export factor (Ltv1) (1); Protein biosynthesis > ribosome biogenesis > small ribosomal subunit (SSU) > SSU processome > pre-40S ribosomal subunit nuclear export > export factor (Dim2) (1); Protein biosynthesis > ribosome biogenesis > small ribosomal subunit (SSU) > SSU processome > pre-40S ribosomal subunit nuclear export > protein kinase (RIO2) (2)

Protein biosynthesis > ribosome biogenesis > small ribosomal subunit (SSU) > SSU processome > pre-40S ribosomal subunit nuclear export > export factor (Ltv1) (1):
- Atru.chr13.359

Protein biosynthesis > ribosome biogenesis > small ribosomal subunit (SSU) > SSU processome > pre-40S ribosomal subunit nuclear export > export factor (Dim2) (1):
Atru.chr1.1993

Protein biosynthesis > ribosome biogenesis > small ribosomal subunit (SSU) > SSU processome > pre-40S ribosomal subunit nuclear export > protein kinase (RIO2) (2):
Atru.chr11.1453, Atru.chr11.1483
